Organism: Rhizobium rosettiformans. Proteins placed by automatic annotation (unreviewed entries).

Sub-pathway: 3-deoxy-D-manno-octulosonate from D-ribulose 5-phosphate
Step 2 of 3: 3-deoxy-8-phosphooctulonate synthase (EC 2.5.1.55). Genes: kdsA (HNR26_002468, A0A7W8HQG5)
  D-arabinose 5-phosphate + phosphoenolpyruvate + H2O = 3-deoxy-alpha-D-manno-2-octulosonate-8-phosphate + phosphate [RHEA:14053]

Pathway: 3-deoxy-D-manno-octulosonate biosynthesis (carbohydrate biosynthesis) in Rhizobium rosettiformans.
